# Ribosome biogenesis in eukaryotes - Snodgrassella communis
KEGG pathway scom03008
Organism: Snodgrassella communis (Prokaryotes > Bacteria > Betaproteobacteria > Snodgrassella)
Derived from the reference map by orthology, which does not show that the pathway is active here.
Only part of this genome's gene assignments is listed here.
Class: Genetic Information Processing > Translation

Ribosomes are the cellular factories responsible for making proteins. In eukaryotes, ribosome biogenesis involves the production and correct assembly of four rRNAs and about 80 ribosomal proteins. It requires hundreds of factors not present in the mature particle. In the absence of these proteins, ribosome biogenesis is stalled and cell growth is terminated even under optimal growth conditions. The primary pre-rRNA transcript is assembled into the 90S pre-ribosome, which contains both 40S and 60S assembly factors. Within this complex, the pre-rRNA is cleaved. pre-60S ribosomes are subjected to several sequential processing steps in the nucleoplasm involving numerous assembly intermediates before it is exported to the cytoplasm and matured into the 60S ribosomal subunit. The pre-40S ribosome is matured to the small ribosomal subunit in the cytoplasm by cleavage.

Genes
- rnc (PYG29_06165): ribonuclease III [K03685; EC 3.1.26.3]
- orn (PYG29_02185): oligoribonuclease [K13288; EC 3.1.-.-]
